Entner-Doudoroff pathway in Stappia taiwanensis

Class: Carbohydrate metabolism. Proteins placed by automatic annotation (unreviewed entries).

Member: phosphogluconate dehydratase (EC 4.2.1.12). Genes: edd (H1W37_01875, A0A838XP72)
  6-phospho-D-gluconate = 2-dehydro-3-deoxy-6-phospho-D-gluconate + H2O [RHEA:17277]
